Pathway: Biosynthesis of various plant secondary metabolites - Aquiluna borgnonia
KEGG pathway aqg00999
Organism: Aquiluna borgnonia (Prokaryotes > Bacteria > Actinomycetota > Aquiluna)
Projected from a reference pathway through KEGG orthologs, so not all of it need apply to this organism.
Class: Metabolism > Biosynthesis of other secondary metabolites

[Reactions]
L-Methionine => S-Adenosyl-L-methionine. Orthophosphate + Diphosphate + S-Adenosyl-L-methionine <=> ATP + L-Methionine + H2O (R00177, EC 2.5.1.6). Catalysed by S-adenosylmethionine synthetase: HRU87_03625.
cis-beta-D-Glucosyl-2-hydroxycinnamate => cis-2-Hydroxycinnamate. cis-beta-D-Glucosyl-2-hydroxycinnamate + H2O <=> cis-2-Hydroxycinnamate + D-Glucose (R04998, EC 3.2.1.21). Catalysed by beta-glucosidase: HRU87_05900.
